Lysosome - Aquipluma nitroreducens
KEGG pathway anf04142
Organism: Aquipluma nitroreducens (Prokaryotes > Bacteria > Bacteroidota > Aquipluma)
Projected from a reference pathway through KEGG orthologs, so not all of it need apply to this organism.
Class: Cellular Processes > Transport and catabolism

[Genes]
- AQPE_4363: sialidase [K01186; EC 3.2.1.18]
- AQPE_2677: beta-mannosidase [K01192; EC 3.2.1.25]
- AQPE_1701: beta-galactosidase [K01195; EC 3.2.1.31]
- AQPE_1362: glycoside hydrolase, family 30 [K01201; EC 3.2.1.45]
- AQPE_3806: glucosylceramidase [K01201; EC 3.2.1.45]
- AQPE_0131: alpha-L-fucosidase [K01206; EC 3.2.1.51]
- AQPE_1488: alpha-L-fucosidase [K01206; EC 3.2.1.51]
- AQPE_1572: alpha-L-fucosidase [K01206; EC 3.2.1.51]
- AQPE_1893: alpha-L-fucosidase [K01206; EC 3.2.1.51]
- AQPE_2955: alpha-L-fucosidase [K01206; EC 3.2.1.51]
- AQPE_4604: alpha-L-fucosidase [K01206; EC 3.2.1.51]
- AQPE_5026: alpha-L-fucosidase [K01206; EC 3.2.1.51]
- AQPE_1482: beta-hexosaminidase [K12373; EC 3.2.1.52]
- AQPE_2637: beta-hexosaminidase [K12373; EC 3.2.1.52]
- AQPE_4582: sulfatase modifying factor 1 precursor [K13444; EC 1.8.3.7]
- AQPE_2036: integral membrane protein [K24915]
